pregnenolone biosynthesis in Minicystis rosea
Subsystem of Minicystis-rosea (paromita98/RECONSTRUCTION-OF-GENOME-SCALE-METABOLIC-MODEL), a genome-scale metabolic model of Minicystis rosea. It holds 11 reactions and 4 genes.

- H+ + O2 + NADPH + Cholesterol => H2O + NADP + 20alpha-Hydroxycholesterol in the cytosol. Cholesterol:oxygen oxidoreductase (side-chain-cleaving) (EC 1.14.15.6), encoded by NZ_CP016211_1_12964182_12965447 or NZ_CP016211_1_1452727_1453965 or NZ_CP016211_1_5397588_5398964 or NZ_CP016211_1_6031291_6032586.
- H+ + O2 + NADPH + 20alpha-Hydroxycholesterol => H2O + NADP + 20alpha,22beta-Dihydroxycholesterol in the cytosol. 20alpha-Hydroxycholesterol:oxygen oxidoreductase (EC 1.14.15.6), encoded by NZ_CP016211_1_12964182_12965447 or NZ_CP016211_1_1452727_1453965 or NZ_CP016211_1_5397588_5398964 or NZ_CP016211_1_6031291_6032586.
- 2 H+ + O2 + 20alpha,22beta-Dihydroxycholesterol + 2 Reduced adrenodoxin => 2 H2O + Pregnenolone + Isohexanal + 2 Oxidized adrenodoxin in the cytosol. 20alpha,22beta-Dihydroxycholesterol,ferredoxin:oxygen oxidoreductase (side-chain-cleaving) (EC 1.14.15.6), encoded by NZ_CP016211_1_12964182_12965447 or NZ_CP016211_1_1452727_1453965 or NZ_CP016211_1_5397588_5398964 or NZ_CP016211_1_6031291_6032586.
- 2 H+ + O2 + 20alpha-Hydroxycholesterol + 2 Reduced adrenodoxin => H2O + 20alpha,22beta-Dihydroxycholesterol + 2 Oxidized adrenodoxin in the cytosol. 20alpha-Hydroxycholesterol:oxygen oxidoreductase (side-chain-cleaving) (EC 1.14.15.6), encoded by NZ_CP016211_1_12964182_12965447 or NZ_CP016211_1_1452727_1453965 or NZ_CP016211_1_5397588_5398964 or NZ_CP016211_1_6031291_6032586.
- H+ + O2 + NADPH + Cholesterol => H2O + NADP + 22beta-Hydroxycholesterol in the cytosol. rxn01965 (EC 1.14.15.6), encoded by NZ_CP016211_1_12964182_12965447 or NZ_CP016211_1_1452727_1453965 or NZ_CP016211_1_5397588_5398964 or NZ_CP016211_1_6031291_6032586.
- H+ + O2 + NADPH + 22beta-Hydroxycholesterol => H2O + NADP + 20alpha,22beta-Dihydroxycholesterol in the cytosol. 22-beta-hydroxycholesterol 20-alpha-hydroxylation (EC 1.14.15.6), encoded by NZ_CP016211_1_12964182_12965447 or NZ_CP016211_1_1452727_1453965 or NZ_CP016211_1_5397588_5398964 or NZ_CP016211_1_6031291_6032586.
- 2 H+ + O2 + 22beta-Hydroxycholesterol + 2 Reduced adrenodoxin => H2O + 20alpha,22beta-Dihydroxycholesterol + 2 Oxidized adrenodoxin in the cytosol. 22beta-Hydroxycholesterol:oxygen oxidoreductase (side-chain-cleaving) (EC 1.14.15.6), encoded by NZ_CP016211_1_12964182_12965447 or NZ_CP016211_1_1452727_1453965 or NZ_CP016211_1_5397588_5398964 or NZ_CP016211_1_6031291_6032586.
- 6 H+ + 3 O2 + Cholesterol + 6 Reduced adrenodoxin => 4 H2O + Pregnenolone + Isohexanal + 6 Oxidized adrenodoxin in the cytosol. Cholesterol,reduced-adrenal-ferredoxin:oxygen oxidoreductase (EC 1.14.15.6), encoded by NZ_CP016211_1_12964182_12965447 or NZ_CP016211_1_1452727_1453965 or NZ_CP016211_1_5397588_5398964 or NZ_CP016211_1_6031291_6032586.
- 2 H+ + O2 + Cholesterol + 2 Reduced adrenodoxin => H2O + 20alpha-Hydroxycholesterol + 2 Oxidized adrenodoxin in the cytosol. Cholesterol:oxygen oxidoreductase (side-chain-cleaving) (EC 1.14.15.6), encoded by NZ_CP016211_1_12964182_12965447 or NZ_CP016211_1_1452727_1453965 or NZ_CP016211_1_5397588_5398964 or NZ_CP016211_1_6031291_6032586.
- 2 H+ + O2 + Cholesterol + 2 Reduced adrenodoxin => H2O + 22beta-Hydroxycholesterol + 2 Oxidized adrenodoxin in the cytosol. rxn11562 (EC 1.14.15.6), encoded by NZ_CP016211_1_12964182_12965447 or NZ_CP016211_1_1452727_1453965 or NZ_CP016211_1_5397588_5398964 or NZ_CP016211_1_6031291_6032586.
- 4 H+ + 2 O2 + 17alpha,20alpha-Dihydroxycholesterol + 4 Reduced adrenodoxin => 3 H2O + 17alpha-Hydroxypregnenolone + Isohexanal + 4 Oxidized adrenodoxin in the cytosol. 17alpha,20alpha-Dihydroxycholesterol:oxygen oxidoreductase (side-chain-cleaving) (EC 1.14.15.6), encoded by NZ_CP016211_1_12964182_12965447 or NZ_CP016211_1_1452727_1453965 or NZ_CP016211_1_5397588_5398964 or NZ_CP016211_1_6031291_6032586.